Biosynthesis of unsaturated fatty acids in Carnobacterium sp. (strain 17-4)
Subsystem of Path2Models BMID000000140519, a genome-scale metabolic model of Carnobacterium sp. (strain 17-4). It holds 7 reactions and 7 genes.
The model assigns no subsystems; reactions are grouped by the KEGG pathway of their KEGG reaction, so a group may be only a fragment of its pathway. Arrows are two-way because the pipeline did not curate directions.

1. R07764, EC 4.2.1.134
   H2O + (2E)-Octadecenoyl-[acp] <-> 3-Hydroxyoctadecanoyl-[acp]  (intracellular)
   Genes: CAR_c12840
   KEGG R07764

2. R07763, EC 1.1.1.100
   H(+) + 3-Oxostearoyl-[acp] + NADPH <-> 3-Hydroxyoctadecanoyl-[acp] + NADP(+)  (intracellular)
   Genes: CAR_c05720 or CAR_c06810 or CAR_c12870
   KEGG R07763

3. R07759, EC 1.1.1.-, 1.1.1.211, 1.1.1.330
   H(+) + 3-oxooctadecanoyl-CoA(4-) + NADPH <-> 3-hydroxyoctadecanoyl-CoA(4-) + NADP(+)  (intracellular)
   Genes: CAR_c05720 or CAR_c06810 or CAR_c12870
   KEGG R07759

4. R07762, EC 2.3.1.179, 2.3.1.199, 2.3.1.41
   CO(2) + 3-Oxostearoyl-[acp] + holo-[acyl-carrier protein] <-> carboxyacetyl-[acyl-carrier protein] + palmitoyl-[acyl-carrier protein]  (intracellular)
   Genes: CAR_c12860
   KEGG R07762

5. R07765, EC 1.3.1.93
   H(+) + NADH(2-) + (2E)-Octadecenoyl-[acp] <-> Octadecanoyl-[acyl-carrier protein] + NAD(+)  (intracellular)
   Genes: CAR_c12890
   KEGG R07765

6. Palmitoyl-CoA hydrolase, EC 3.1.2.2, 3.1.2.22
   H2O + palmitoyl-CoA <-> H(+) + palmitate + CoA  (intracellular)
   Genes: CAR_c16380
   KEGG R01274

7. Stearoyl-CoA hydrolase, EC 3.1.2.2, 3.1.2.20
   H2O + stearoyl-CoA(4-) <-> H(+) + CoA + stearate  (intracellular)
   KEGG R08174

Genes: CAR_c12840, CAR_c12860, CAR_c05720, CAR_c06810, CAR_c12870, CAR_c12890, CAR_c16380